A KEGG organism pathway
Organism: Chelonia mydas (green sea turtle) (Eukaryotes > Animals > Reptiles > Testudines)
Projected from a reference pathway through KEGG orthologs, so not all of it need apply to this organism.

Interactions and regulation (reference wiring, genes placed by orthology)
  Key: -> activation, -| inhibition, => induced expression, =| repressed expression, --- binding, -+- dissociation, ..> indirect effect, -/- lost interaction, ... state change.
  NRCAM --- NRCAM
  NRCAM -> the complex of NRP2 + PLXNA3 group (PLXNA3, PLXNA1, PLXNA4, PLXNA2); ANK2/ANK3; EZR; KCNQ2/KCNQ3
  ANK2/ANK3 --- SPTBN4 group (SPTBN4, SPTBN5, SPTBN1, SPTAN1, SPTBN2)
  EZR --- ACTG1 group (ACTG1, ACTBL2, ACTB, ACTL8, 102932311 [ACTB_G1], 102932532 [ACTB_G1])
  FYN/SRC -> RHOA/102933456 [RHOA]
  F11R --- F11R
  F11R -> AFDN; RAPGEF6/RAPGEF2; the complex of PARD3 + PARD6B/PARD6A/PARD6G + PRKCI; TJP1/TJP2
  RAPGEF6/RAPGEF2 -> RAP1A/RAP1B
  AFDN -> RAP1A/RAP1B
  NFASC --- NRCAM
  CNTN1/CNTN2 --- NRCAM
  GLDN --- NRCAM
  NTN1/NTN3/NTN5 --- DCC
  DCC -> PAK1; PLCG1/PLCG2/102946940 [PLCG1]
  PLCG1/PLCG2/102946940 [PLCG1] -> D-myo-Inositol 1,4,5-trisphosphate
  PAK1 -> CDC42; RAC1
  NTN1/NTN3/NTN5 --- the complex of UNC5A group (UNC5A, UNC5B, UNC5C, UNC5D) + DCC
  the complex of UNC5A group + DCC -> PTPN11/102934807 [PTPN11]
  SRC -> the complex of UNC5A group + DCC (phosphorylation)
  ITGA5/ITGB3 --- F11R
  ITGAL/ITGB2 --- F11R
  JAM2/JAM3 --- JAM2
  JAM2 -> the complex of PARD3 + PARD6B/PARD6A/PARD6G + PRKCI; TJP1/TJP2
  ITGA4/ITGB1 --- JAM2
  JAM2/JAM3 --- JAM3
  JAM3 -> the complex of PARD3 + PARD6B/PARD6A/PARD6G + PRKCI; TJP1/TJP2
  CXADR --- JAM3
  ITGB2 --- JAM3
  GLDN --- NFASC
  NFASC -> ANK2/ANK3; EZR; SCN8A
  MAP2 --- TUBA1A group (TUBA1A, TUBA1C, TUBA8, TUBB3, TUBB4A, TUBB1, TUBB4B, TUBB6, TUBB, 102932498 [TUBA], 102932721 [TUBA], 102932947 [TUBA], 102933217 [TUBA], 102934360 [TUBA], 102934833 [TUBA], 102937969 [TUBA], 102942344 [TUBA], 102946649 [TUBA], 102948258 [TUBA], 102930047 [TUBB], 102944825 [TUBB])
  SLIT1/SLIT2 --- ROBO1/ROBO2
  ROBO1/ROBO2 -> SRGAP2/SRGAP3/SRGAP1; ABL1
  ROBO1/ROBO2 -| AKT3/AKT1/AKT2
  ABL1 -| CTNNB1 (phosphorylation)
  CTNNB1 --- CDH2
  SRGAP2/SRGAP3/SRGAP1 -| CDC42; RHOA/102933456 [RHOA]
  AKT3/AKT1/AKT2 -| GSK3B (phosphorylation)
  GSK3B -| CTNNB1 (phosphorylation)
  ROBO3 -> ROBO1/ROBO2
  ITGA5/ITGB3 --- JAM3
  JAML/JAM3 --- CXADR
  CXADR -> TJP1; MPDZ; MAGI1; RAPGEF6
  MAGI1 -> RAP1A/RAP1B
  RAPGEF6 -> RAP1A/RAP1B
  CXADR --- CXADR
  NRCAM --- NFASC
  the complex of CNTNAP1 + CNTN1 --- NFASC
  SLIT2 --- ROBO2
  ROBO2 -> SRGAP2/SRGAP3/SRGAP1
  SRGAP2/SRGAP3/SRGAP1 -| the complex of MYH10/MYH11/MYH9 + MYL12B group (MYL12B, MYL9, 102937279 [MYL12], 102930806 [MYL6], 102931032 [MYL6], 119563556 [MYL6], 119564289 [MYL6])
  the complex of WASL + PAK4 group (PAK4, PAK6, PAK1, PAK2, PAK3, PAK5) -> ACTG1 group
  ESAM --- ESAM
  ESAM -> MAGI1
  CLMP --- CLMP
  CLMP -> TJP1
  JAML --- JAML
  CXADR --- JAML
  CNTN1 --- CNTN1
  CNTN1 -> EPB41L1/EPB41L3/EPB41L2; FYN
  EPB41L1/EPB41L3/EPB41L2 --- SPTAN1/SPTBN2
  NFASC --- CNTN1
  NRCAM --- CNTN1
  PTPRZ1 --- CNTN1
  CNTN2 --- CNTN2
  CNTN2 -> EPB41L1/EPB41L3/EPB41L2; KCNA1 group (KCNA1, KCNA2, KCNA4, 102938309 [KCNA6]); LYN
  CNTNAP1 -> CNTN1
  SLIT2 --- the complex of ROBO1 + ROBO4
  the complex of ROBO1 + ROBO4 -> UNC5A group; CDC42; PXN; GIT1
  UNC5A group -| KDR
  GIT1 -| ARF6/102947926 [ARF6]
  ARF6/102947926 [ARF6] -> RAC1
  PXN -| ARF6/102947926 [ARF6]
  CDC42 -> BAIAP2/102946897 [BAIAP2]
  BAIAP2/102946897 [BAIAP2] -> ACTG1 group (indirect effect)
  ITGA4/ITGB1 --- JAML
  PTPRD/PTPRF/PTPRS --- PTPRD/PTPRF/PTPRS
  PTPRD/PTPRF/PTPRS -> PPFIA1 group (PPFIA1, PPFIA4, PPFIA2, PPFIA3, 119565044 [PPFIA]); the complex of CASKIN2/CASKIN1 + CASK; TRIO
  PPFIA1 group -> ERC1; RIMS1; GIT1; GRIP1/GRIP2
  TRIO -> RHOA/102933456 [RHOA]; RAC1
  LRFN5 --- PTPRD/PTPRF/PTPRS
  LRRC4B --- PTPRD/PTPRF/PTPRS
  LRRC4C --- PTPRF
  NCAM2/NCAM1 --- CNTN2
  NRCAM --- CNTN2
  APP --- CNTN2
  PTPRZ1 --- CNTN2
  CNTNAP2 -> CNTN2
  NPHS1 --- NPHS1; KIRREL2/KIRREL1/KIRREL3
  KIRREL2/KIRREL1/KIRREL3 -> CD2AP; TJP1; NCK2; the complex of PARD3 + PARD6B/PARD6A/PARD6G + PRKCI; CASK
  NCK2 -> WASL (indirect effect)
  WASL -> ARPC5L group (ARPC5L, ARPC5, ARPC4, ARPC3, ARPC1A, ARPC1B, ACTR3, ACTR3B, ACTR2, ARPC2, 102930625 [ACTR2]) (indirect effect)
  ARPC5L group -> ACTG1 group
  TJP1 -> MAGI1/MAGI2 (indirect effect)
  MAGI1/MAGI2 -> ACTG1 group
  CD2AP -> NPHS2 (indirect effect)
  NPHS2 -> TRPC6; ACTG1 group
  NPHS1 -> CD2AP; TJP1; NCK2; the complex of PARD3 + PARD6B/PARD6A/PARD6G + PRKCI
  KIRREL2/KIRREL1/KIRREL3 --- NPHS1; KIRREL2/KIRREL1/KIRREL3
  NTRK3 --- PTPRS
  PTPRS -> CTNNB1 (dephosphorylation)
  CTNNB1 --- CDH1/CDH3
  LRRTM4 --- PTPRS
  SLITRK5 group (SLITRK5, SLITRK6, SLITRK2, 102940602 [SLITRK1]) --- PTPRS
  IL1RAPL1/IL1RAPL2 --- PTPRD
  PTPRD -> MTSS1/MTSS2
  IL1RAP --- PTPRD
  NLGN1 group (NLGN1, NLGN3, NLGN2, NLGN4X) --- PTPRD
  MPZ --- MPZ
  MPZ -> 102944802 [PMP2]; PMP22; MBP
  RHOA/RAC1/102933456 [RHOA] -> BCAR1; PXN; MYLK4 group (MYLK4, MYLK, MYLK2, MYLK3, 102943755 [MYLK]) (indirect effect)
  RHOA/RAC1/102933456 [RHOA] -> MSN/RDX/EZR; ACTN4/ACTN1
  ACTN4/ACTN1 --- ACTG1 group
  MSN/RDX/EZR --- ACTG1 group
  PRKCA/PRKCB/PRKCG -> MAPK14 group (MAPK14, MAPK11, MAPK12, MAPK13); MAPK10/MAPK9/MAPK8; MAPK3/MAPK1 (indirect effect)
  SLITRK3/SLITRK2/102940602 [SLITRK1] --- PTPRD
  NECTIN3/NECTIN1/NECTIN4 --- NECTIN1
  NECTIN1 -> AFDN
  AFDN -> LMO7; SSX2IP/119564785 [SSX2IP]; ACTN4/ACTN1; SORBS1; VCL; CDC42
  SSX2IP/119564785 [SSX2IP] -> ACTG1 group
  LMO7 -> ACTG1 group
  ACTN4/ACTN1 -> ACTG1 group
  CDC42 -> IQGAP1 (indirect effect)
  RAP1A/RAP1B -> IQGAP1 (indirect effect)
  SORBS1 -> ACTG1 group
  VCL -> ACTG1 group
  CD96 --- NECTIN1
  NECTIN3/NECTIN2 --- NECTIN2
  NECTIN2 -> AFDN
  TIGIT --- NECTIN2
  GD1b/D-Galactosyl-N-acetyl-D-galactosaminyl-(N-acetylneuraminyl)-D-galactosyl-D-glucosylceramide/N-Acetylneuraminyl-D-galactosyl-N-acetyl-D-galactosaminyl-(N-acetylneuraminyl)-D-galactosyl-D-glucosylceramide --- MAG
  MAG -> TUBA1A group; DYNLL2/DYNLL1
  SLAMF1 --- SLAMF1
  SLAMF1 -> SH2D1A; SH2D1B; PTPN6/PTPN11/102934807 [PTPN11]; INPP5D; CSK
  SH2D1A -> FYN/LCK
  FYN/LCK -> PRKCQ; INPP5D (phosphorylation)
  INPP5D -> DOK1/DOK2 (indirect effect)
  DOK1/DOK2 -> RASA1 (indirect effect)
  SH2D1B -> FYN
  FYN -> PLCG1/PLCG2/102946940 [PLCG1] (phosphorylation)
  PLCG1/PLCG2/102946940 [PLCG1] -> Calcium cation (indirect effect)
  PLCG1/PLCG2/102946940 [PLCG1] -> MAPK3/MAPK1 (indirect effect)
  CD244 --- CD48
  CD48 -> SH2D1A; SH2D1B; PTPN6/PTPN11/102934807 [PTPN11]; INPP5D; CSK
  CD226 --- NECTIN2
  NECTIN3 group (NECTIN3, NECTIN1, NECTIN2, NECTIN4) --- NECTIN3
  NECTIN3 -> AFDN
  TIGIT --- NECTIN3
  NECTIN1/NECTIN4 --- NECTIN4
  NECTIN4 -> AFDN
  CADM4 group (CADM4, CADM1, CADM2, CADM3, NECTIN1) --- CADM3
  CADM3 -> CASK; MPP3/PALS2; EPB41L1/EPB41L3/EPB41L2
  MPP3/PALS2 -> ACTG1 group (indirect effect)
  CASK -> ACTG1 group (indirect effect)
  EPB41L1/EPB41L3/EPB41L2 -> ACTG1 group (indirect effect)
  CADM1 group (CADM1, CADM2, NECTIN3, CADM3) --- CADM1
  CADM1 -> CASK; MPP3/PALS2; EPB41L1/EPB41L3/EPB41L2
  102930551 [CD2]/102947553 [CD2] --- CD48
  CD48 --- CD244
  CD244 -> SH2D1A; SH2D1B; PTPN6/PTPN11/102934807 [PTPN11]; INPP5D; CSK
  102941731 [CD84]/102943066 [CD84] --- 102941731 [CD84]/102943066 [CD84]
  102941731 [CD84]/102943066 [CD84] -> SH2D1A; SH2D1B; PTPN6/PTPN11/102934807 [PTPN11]; INPP5D; CSK
  CRTAM --- CADM1
  NECTIN2 --- CD226
  CD226 -> the complex of ITGAL/ITGB2 + FYN; GRB2
  GRB2 -> LCP2
  GRB2 -> PIK3R2 group (PIK3R2, PIK3R1, PIK3CA, PIK3CD, PIK3CB, 102941819 [PIK3R1_2_3], 119565006 [PIK3CA_B_D]) (indirect effect)
  PIK3R2 group -> AKT3/AKT1/AKT2 (indirect effect)
  AKT3/AKT1/AKT2 -| FOXO1 (phosphorylation)
  LCP2 -> VAV3/VAV2/VAV1 (indirect effect)
  VAV3/VAV2/VAV1 -> PLCG1/PLCG2/102946940 [PLCG1] (indirect effect)
  CD80 --- CD28
  CD28 -> PIK3R2 group; GRB2
  PIK3R2 group -> PDPK1 (indirect effect)
  PDPK1 -> AKT3/AKT1/AKT2 (indirect effect)
  NECTIN3/NECTIN2 --- TIGIT
  TIGIT -> GRB2
  GRB2 -> INPP5D
  INPP5D -| MAP2K1/MAP2K2; PIK3R2 group; TRAF6 (indirect effect)
  NECTIN1 --- CD96
  CD96 -> GRB2

Genes
  MYLK4 (102929389): myosin light chain kinase family member 4 [K00907; EC 2.7.11.18]
  MYLK (102929671): myosin light chain kinase, smooth muscle isoform X1 [K00907; EC 2.7.11.18]
  MYLK2 (102933047): myosin light chain kinase 2, skeletal\/cardiac muscle isoform X1 [K00907; EC 2.7.11.18]
  MYLK3 (102943339): myosin light chain kinase 3 isoform X1 [K00907; EC 2.7.11.18]
  102943755: myosin light chain kinase, smooth muscle [K00907; EC 2.7.11.18]
  PIK3CA (102929971): phosphatidylinositol 4,5-bisphosphate 3-kinase catalytic subunit alpha isoform isoform X1 [K00922; EC 2.7.1.153]
  PIK3CD (102932183): phosphatidylinositol 4,5-bisphosphate 3-kinase catalytic subunit delta isoform isoform X1 [K00922; EC 2.7.1.153]
  PIK3CB (102936956): phosphatidylinositol 4,5-bisphosphate 3-kinase catalytic subunit beta isoform isoform X4 [K00922; EC 2.7.1.153]
  119565006: phosphatidylinositol 4,5-bisphosphate 3-kinase catalytic subunit alpha isoform isoform X1 [K00922; EC 2.7.1.153]
  PLCG1 (102944142): 1-phosphatidylinositol 4,5-bisphosphate phosphodiesterase gamma-1 isoform X1 [K01116; EC 3.1.4.11]
  102946940: 1-phosphatidylinositol 4,5-bisphosphate phosphodiesterase gamma-1 [K01116; EC 3.1.4.11]
  CTNNB1 (102945656): catenin beta 1 [K02105]
  PIK3R2 (102933845): phosphoinositide-3-kinase regulatory subunit alpha/beta/delta [K02649]
  102941819: phosphoinositide-3-kinase regulatory subunit alpha/beta/delta [K02649]
  PIK3R1 (102945631): phosphoinositide-3-kinase regulatory subunit alpha/beta/delta [K02649]
  PRKCA (102941618): protein kinase C alpha type isoform X2 [K02677; EC 2.7.11.13]
  GSK3B (102935600): glycogen synthase kinase-3 beta isoform X1 [K03083; EC 2.7.11.26]
  INPP5D (102935566): phosphatidylinositol 3,4,5-trisphosphate 5-phosphatase 1 isoform X1 [K03084; EC 3.1.3.86]
  TRAF6 (102938959): TNF receptor-associated factor 6 isoform X2 [K03175; EC 2.3.2.27]
  FGA (102937537): fibrinogen alpha chain [K03903]
  FGB (102937149): fibrinogen beta chain [K03904]
  FGG (102937760): fibrinogen gamma chain isoform X1 [K03905]
  PARD3 (102936016): partitioning defective 3 homolog isoform X2 [K04237]
  RASA1 (102944043): ras GTPase-activating protein 1 [K04352]
  RAP1A (102948045): ras-related protein Rap-1A [K04353]
  FGFR1 (102942878): fibroblast growth factor receptor 1 isoform X3 [K04362; EC 2.7.10.1]
  GRB2 (102945306): growth factor receptor-bound protein 2 isoform X1 [K04364]
  MAP2K1 (102945547): dual specificity mitogen-activated protein kinase kinase 1 isoform X1 [K04368; EC 2.7.12.2]
  MAP2K2 (102931357): dual specificity mitogen-activated protein kinase kinase 2 [K04369; EC 2.7.12.2]
  MAPK3 (102932555): mitogen-activated protein kinase 3 isoform X1 [K04371; EC 2.7.11.24]
  MAPK1 (102942218): mitogen-activated protein kinase 1 isoform X1 [K04371; EC 2.7.11.24]
  RAC1 (102945867): ras-related C3 botulinum toxin substrate 1 isoform X2 [K04392]
  CDC42 (102931327): cell division control protein 42 homolog isoform X1 [K04393]
  PAK1 (102936072): serine/threonine-protein kinase PAK 1 [K04409; EC 2.7.11.1]
  PAK2 (102943108): serine/threonine-protein kinase PAK 2 [K04410; EC 2.7.11.1]
  MAPK10 (102932835): mitogen-activated protein kinase 10 isoform X4 [K04440; EC 2.7.11.24]
  MAPK9 (102934812): mitogen-activated protein kinase 9 isoform X4 [K04440; EC 2.7.11.24]
  MAPK8 (102935187): mitogen-activated protein kinase 8 isoform X1 [K04440; EC 2.7.11.24]
  MAPK14 (102934859): mitogen-activated protein kinase 14 isoform X3 [K04441; EC 2.7.11.24]
  MAPK11 (102938087): mitogen-activated protein kinase 11 isoform X6 [K04441; EC 2.7.11.24]
  MAPK12 (102940215): mitogen-activated protein kinase 12 isoform X1 [K04441; EC 2.7.11.24]
  MAPK13 (102941338): mitogen-activated protein kinase 13 isoform X1 [K04441; EC 2.7.11.24]
  AKT3 (102929975): RAC-gamma serine/threonine-protein kinase isoform X1 [K04456; EC 2.7.11.1]
  AKT1 (102939884): RAC-alpha serine/threonine-protein kinase isoform X2 [K04456; EC 2.7.11.1]
  AKT2 (102947630): RAC-beta serine/threonine-protein kinase [K04456; EC 2.7.11.1]
  102933456: transforming protein RhoA isoform X2 [K04513]
  RHOA (102939658): transforming protein RhoA [K04513]
  APP (102936614): amyloid-beta precursor protein isoform X3 [K04520]
  IL1RAP (102940652): interleukin 1 receptor accessory protein [K04723]
  SCN8A (102935688): voltage-gated sodium channel type VIII alpha [K04840]
  KCNA1 (102932282): potassium voltage-gated channel Shaker-related subfamily A member 1 [K04874]
  KCNA2 (102938704): potassium voltage-gated channel Shaker-related subfamily A member 2 [K04875]
  KCNA4 (102941522): potassium voltage-gated channel Shaker-related subfamily A member 4 [K04877]
  102938309: potassium voltage-gated channel Shaker-related subfamily A member 6 [K04879]
  KCNQ2 (102943774): potassium voltage-gated channel KQT-like subfamily member 2 [K04927]
  KCNQ3 (102944247): potassium voltage-gated channel KQT-like subfamily member 3 [K04928]
  TRPC6 (102940225): transient receptor potential cation channel subfamily C member 6 [K04969]
  KDR (102936088): vascular endothelial growth factor receptor 2 isoform X1 [K05098; EC 2.7.10.1]
  NTRK3 (102939573): NT-3 growth factor receptor isoform X3 [K05101; EC 2.7.10.1]
  IL1RAPL1 (102932666): interleukin 1 receptor accessory protein-like [K05170]
  IL1RAPL2 (102934844): interleukin 1 receptor accessory protein-like [K05170]
  CD80 (102931306): T-lymphocyte activation antigen CD80 isoform X1 [K05412]
  BAIAP2 (102940730): BAI1-associated protein 2 [K05627]
  102946897: BAI1-associated protein 2 [K05627]
  MAGI2 (102935683): atrophin-1 interacting protein 1 [K05629]
  MAGI1 (102938119): membrane-associated guanylate kinase, WW and PDZ domain-containing protein 1 isoform X1 [K05631]
  CDH1 (102948095): cadherin-1 isoform X2 [K05689]
  CDH3 (102948317): cadherin-3 isoform X2 [K05689]
  ACTG1 (102930389): actin, cytoplasmic 2 [K05692]
  102932311: actin, cytoplasmic type 5 [K05692]
  102932532: actin, cytoplasmic type 5 [K05692]
  ACTBL2 (102934751): LOW QUALITY PROTEIN: beta-actin-like protein 2 [K05692]
  ACTB (102937126): actin, cytoplasmic 1 isoform X2 [K05692]
  ACTL8 (102941355): actin-like protein 8 isoform X2 [K05692]
  PTPRF (102937047): receptor-type tyrosine-protein phosphatase F isoform X13 [K05695; EC 3.1.3.48]
  PTPN6 (102932473): tyrosine-protein phosphatase non-receptor type 6 isoform X1 [K05697; EC 3.1.3.48]
  ACTN4 (102929632): alpha-actinin-4 isoform X1 [K05699]
  ACTN1 (102932714): alpha-actinin-1 isoform X3 [K05699]
  VCL (102933251): vinculin isoform X2 [K05700]
  TJP1 (102946392): tight junction protein ZO-1 isoform X4 [K05701]
  AFDN (102929950): afadin isoform X1 [K05702]
  FYN (102935370): tyrosine-protein kinase Fyn isoform X1 [K05703; EC 2.7.10.2]
  SRC (102939716): proto-oncogene tyrosine-protein kinase Src isoform X1 [K05704; EC 2.7.10.2]
  ITGAL (102935120): integrin alpha-L [K05718]
  ITGB1 (102946836): integrin beta-1 [K05719]
  BCAR1 (102938416): breast cancer anti-estrogen resistance 1 [K05726]
  CSK (102936739): tyrosine-protein kinase CSK [K05728; EC 2.7.10.4]
  VAV3 (102932349): guanine nucleotide exchange factor VAV [K05730]
  VAV2 (102935594): guanine nucleotide exchange factor VAV [K05730]
  VAV1 (102941218): guanine nucleotide exchange factor VAV [K05730]
  PAK3 (102944295): serine\/threonine-protein kinase PAK 3 isoform X1 [K05733; EC 2.7.11.1]
  PAK4 (102932014): serine\/threonine-protein kinase PAK 4 isoform X1 [K05734; EC 2.7.11.1]
  PAK6 (102944557): serine\/threonine-protein kinase PAK 6 [K05735; EC 2.7.11.1]
  PAK5 (102943132): serine\/threonine-protein kinase PAK 5 isoform X3 [K05736; EC 2.7.11.1]
  GIT1 (102938832): ARF GTPase-activating protein GIT1 isoform X1 [K05737]
  ARPC5L (102931984): actin-related protein 2/3 complex subunit 5-like protein [K05754]
  ARPC5 (102942455): actin-related protein 2/3 complex subunit 5 [K05754]
  ARPC4 (102940324): actin-related protein 2/3 complex subunit 4 [K05755]
  ARPC3 (102931677): actin-related protein 2/3 complex subunit 3 [K05756]
  ARPC1A (102938039): actin-related protein 2/3 complex subunit 1A [K05757]
  ARPC1B (102938264): actin-related protein 2/3 complex subunit 1B [K05757]
  ARPC2 (102934111): actin-related protein 2/3 complex subunit 2 isoform X1 [K05758]
  PXN (102943198): paxillin [K05760]
  RDX (102934180): radixin [K05762]
  MSN (102932652): moesin [K05763]
  LYN (102931818): tyrosine-protein kinase Lyn isoform X1 [K05854; EC 2.7.10.2]
  LCK (102938279): tyrosine-protein kinase Lck [K05856; EC 2.7.10.2]
  PLCG2 (102930635): 1-phosphatidylinositol 4,5-bisphosphate phosphodiesterase gamma-2 isoform X1 [K05859; EC 3.1.4.11]
  PRKCI (102942221): protein kinase C iota type [K06069; EC 2.7.11.13]
  NECTIN1 (102938052): nectin-1 isoform X1 [K06081]
  LMO7 (102930661): F-box protein 20 [K06084]
  SSX2IP (102944408): afadin- and alpha-actinin-binding protein isoform X1 [K06085]
  119564785: afadin- and alpha-actinin-binding protein isoform X2 [K06085]
  SORBS1 (102941012): sorbin and SH3 domain containing protein 1 [K06086]
  F11R (102939532): junctional adhesion molecule A isoform X1 [K06089]
  PARD6B (102930784): partitioning defective 6 homolog beta [K06093]
  PARD6A (102937533): partitioning defective 6 homolog alpha isoform X1 [K06093]
  PARD6G (102946694): partitioning defective 6 homolog gamma [K06093]
  MPDZ (102938225): multiple PDZ domain protein isoform X9 [K06095]
  TJP2 (102946647): tight junction protein ZO-2 isoform X6 [K06098]
  CASK (102945565): peripheral plasma membrane protein CASK isoform X1 [K06103; EC 2.7.11.1]
  SPTAN1 (102935369): spectrin alpha chain, non-erythrocytic 1 isoform X1 [K06114]
  SPTBN4 (102930465): spectrin beta chain, non-erythrocytic 4 [K06115]
  SPTBN5 (102938007): spectrin beta chain, non-erythrocytic 5 [K06115]
  SPTBN1 (102946600): spectrin beta chain, non-erythrocytic 1 isoform X2 [K06115]
  PDPK1 (102946336): 3-phosphoinositide-dependent protein kinase 1 isoform X1 [K06276; EC 2.7.11.1]
  102930551: T-cell surface antigen CD2 isoform X2 [K06449]
  102947553: T-cell surface antigen CD2 isoform X1 [K06449]
  ITGB2 (102947116): integrin beta-2 isoform X2 [K06464]
  CD28 (102947562): T-cell-specific surface glycoprotein CD28 [K06470]
  CD48 (102942622): CD48 antigen [K06479]
  ITGA4 (102929730): LOW QUALITY PROTEIN: integrin alpha-4 [K06483]
  ITGA5 (102942186): integrin alpha-5 isoform X3 [K06484]
  NCAM2 (102934629): neural cell adhesion molecule 2 isoform X1 [K06491]
  NCAM1 (102946321): neural cell adhesion molecule 1 isoform X6 [K06491]
  ITGB3 (102933265): integrin beta-3 isoform X1 [K06493]
  102941731: SLAM family member 9 [K06511]
  102943066: SLAM family member 5 isoform X1 [K06511]
  CD96 (102932801): T-cell surface protein tactile isoform X1 [K06517]
  NECTIN2 (102934072): nectin-2 isoform X1 [K06531]
  SLAMF1 (102942847): signaling lymphocytic activation molecule isoform X2 [K06536]
  102945200: hepatic lectin [K06563]
  CD226 (102934182): CD226 antigen [K06567]
  CD244 (102942403): natural killer cell receptor 2B4 isoform X1 [K06582]
  NECTIN3 (102932578): nectin-3 isoform X1 [K06592]
  NECTIN4 (102942282): poliovirus receptor-related 4 [K06593]
  ABL1 (102943857): tyrosine-protein kinase ABL1 isoform X1 [K06619; EC 2.7.10.2]
  NRP1 (102947068): LOW QUALITY PROTEIN: neuropilin-1 [K06724]
  JAM2 (102940123): junctional adhesion molecule B [K06735]
  CDH2 (102940002): cadherin-2 isoform X1 [K06736]
  ROBO1 (102941776): roundabout, axon guidance receptor 1 [K06753]
  ROBO2 (102942162): roundabout homolog 2 isoform X1 [K06754]
  ROBO3 (102938649): roundabout, axon guidance receptor 3 [K06755]
  NRCAM (102937167): neuronal cell adhesion molecule [K06756]
  NFASC (102935167): neurofascin [K06757]
  CNTN1 (102937402): contactin 1 [K06759]
  CNTN2 (102934936): contactin 2 [K06760]
  DCC (102940284): deleted in colorectal carcinoma [K06765]
  MPZ (102948315): myelin protein zero [K06770]
  MAG (102938725): myelin associated glycoprotein [K06771]
  PTPRD (102938861): receptor-type tyrosine-protein phosphatase delta isoform X1 [K06777; EC 3.1.3.48]
  PTPRS (102947193): receptor-type tyrosine-protein phosphatase S isoform X6 [K06778; EC 3.1.3.48]
  CADM3 (102947542): cell adhesion molecule 3 [K06780]
  CADM1 (102930859): cell adhesion molecule 1 [K06781]
  CADM2 (102934555): cell adhesion molecule 2 [K06782]
  CADM4 (119564237): cell adhesion molecule 4 [K06783]
  ROBO4 (102938863): roundabout, axon guidance receptor 4 [K06784]
  JAM3 (102940251): junctional adhesion molecule C [K06785]
  ESAM (102931038): endothelial cell adhesion molecule [K06787]
  CXADR (102934341): coxsackievirus and adenovirus receptor [K06788]
  CLMP (102932612): adipocyte-specific adhesion molecule [K06789]
  NRP2 (102946894): neuropilin 2 [K06819]
  PLXNA3 (102937468): plexin A [K06820]
  PLXNA1 (102942164): plexin A [K06820]
  PLXNA4 (102943695): plexin A [K06820]
  PLXNA2 (102946009): plexin A [K06820]
  SLIT1 (102946358): slit 1 [K06838]
  SLIT2 (102947569): slit 2 [K06839]
  NTN1 (102930532): netrin 1 [K06843]
  NTN3 (102940207): netrin 1 [K06843]
  NTN5 (102945667): netrin 1 [K06843]
  FOXO1 (102939461): forkhead box protein O1 [K07201]
  PTPN11 (102934329): tyrosine-protein phosphatase non-receptor type 11 [K07293; EC 3.1.3.48]
  102934807: tyrosine-protein phosphatase non-receptor type 11 isoform X2 [K07293; EC 3.1.3.48]
  LCP2 (102930749): lymphocyte cytosolic protein 2 [K07361]
  102932498: tubulin alpha-3 chain isoform X1 [K07374]
  102932721: tubulin alpha-3 chain-like isoform X1 [K07374]
  102932947: tubulin alpha-3 chain isoform X1 [K07374]
  102933217: tubulin alpha-4A chain [K07374]
  102934360: tubulin alpha-1D chain [K07374]
  102934833: tubulin alpha-8 chain isoform X1 [K07374]
  102937969: tubulin alpha-1B chain isoform X1 [K07374]
  TUBA1A (102938196): tubulin alpha-1A chain [K07374]
  TUBA1C (102938418): tubulin alpha-1C chain [K07374]
  102942344: tubulin alpha-8 chain [K07374]
  TUBA8 (102942563): tubulin alpha-8 chain isoform X1 [K07374]
  102946649: tubulin alpha-3 chain-like isoform X1 [K07374]
  102948258: tubulin alpha-3 chain isoform X1 [K07374]
  102930047: tubulin beta-2 chain [K07375]
  TUBB3 (102930315): tubulin beta-3 chain [K07375]
  TUBB4A (102932803): tubulin beta-4A chain [K07375]
  TUBB1 (102936429): tubulin beta-1 chain [K07375]
  TUBB4B (102943728): tubulin beta-4B chain [K07375]
  TUBB6 (102944305): tubulin beta-6 chain isoform X1 [K07375]
  102944825: tubulin beta-1 chain [K07375]
  TUBB (102947940): tubulin beta chain [K07375]
  NLGN1 (102930995): neuroligin [K07378]
  NLGN3 (102939191): neuroligin [K07378]
  NLGN2 (102941620): neuroligin [K07378]
  NLGN4X (102944518): neuroligin [K07378]
  CNTNAP1 (102944047): contactin associated protein 1 [K07379]
  CNTNAP2 (102935072): contactin associated protein-like 2 [K07380]
  UNC5A (102930950): netrin receptor unc-5 [K07521]
  UNC5B (102941919): netrin receptor unc-5 [K07521]
  UNC5C (102945336): netrin receptor unc-5 [K07521]
  UNC5D (102945604): netrin receptor unc-5 [K07521]
  LRRC4C (102936893): netrin-G1 ligand [K07523]
  SRGAP2 (102930729): SLIT-ROBO Rho GTPase activating protein [K07526]
  SRGAP3 (102934775): SLIT-ROBO Rho GTPase activating protein [K07526]
  SRGAP1 (102939309): SLIT-ROBO Rho GTPase activating protein [K07526]
  RAP1B (102947916): ras-related protein Rap-1b isoform X1 [K07836]
  102947926: ADP-ribosylation factor 6 isoform X1 [K07941]
  ARF6 (119566486): ADP-ribosylation factor 6 [K07941]
  SH2D1B (102944061): SH2 domain-containing protein 1B [K07989]
  SH2D1A (102940664): SH2 domain-containing protein 1A [K07990]
  EZR (102930116): ezrin [K08007]
  RAPGEF2 (102941224): rap guanine nucleotide exchange factor 2 isoform X1 [K08018]
  RAPGEF6 (102934455): rap guanine nucleotide exchange factor 6 isoform X2 [K08020]
  PTPRZ1 (102935124): receptor-type tyrosine-protein phosphatase zeta isoform X1 [K08114; EC 3.1.3.48]
  TRIO (102934347): triple functional domain protein isoform X1 [K08810; EC 2.7.11.1]
  ANK2 (102934982): ankyrin-2 isoform X1 [K09255]
  ANK3 (102938003): ankyrin-3 isoform X1 [K09259]
  MYH10 (102930248): myosin-10 isoform X2 [K10352]
  MYH11 (102936944): myosin-11 isoform X2 [K10352]
  MYH9 (102939216): myosin-9 [K10352]
  DYNLL2 (102942817): dynein light chain 2, cytoplasmic isoform X2 [K10418]
  DYNLL1 (102945051): dynein light chain 1, cytoplasmic [K10418]
  MAP2 (102941828): microtubule-associated protein 2 isoform X1 [K10430]
  102930806: myosin light polypeptide 6 [K12751]
  102931032: myosin light polypeptide 6 [K12751]
  119563556: myosin light polypeptide 6 isoform X1 [K12751]
  119564289: myosin light polypeptide 6-like [K12751]
  MYL9 (102934098): myosin regulatory light polypeptide 9 [K12755]
  102937279: myosin regulatory light chain 12B isoform X1 [K12757]
  MYL12B (102938771): myosin regulatory light chain 12B [K12757]
  CD2AP (102940628): CD2-associated protein [K13738]
  DOK1 (102937064): docking protein 1 [K14752]
  RIMS1 (102932740): regulating synaptic membrane exocytosis protein 1 [K15291]
  ERC1 (102939171): ELKS/RAB6-interacting/CAST family member 1 [K16072]
  TIGIT (119567081): T-cell immunoreceptor with Ig and ITIM domains [K16350]
  LRFN5 (102947323): leucine-rich repeat and fibronectin type-III domain-containing protein 5 [K16358]
  LRRC4B (102939911): netrin-G3 ligand [K16360]
  CRTAM (102939598): cytotoxic and regulatory T-cell molecule isoform X1 [K16361]
  GLDN (102946878): gliomedin [K16364]
  IQGAP1 (102935527): ras GTPase-activating-like protein IQGAP1 isoform X1 [K16848]
  102930625: actin-related protein 2-B [K17260]
  ACTR2 (102933572): actin-related protein 2 isoform X2 [K17260]
  MBP (102938736): myelin basic protein isoform X1 [K17269]
  PRKCQ (102938526): protein kinase C theta type isoform X1 [K18052; EC 2.7.11.13]
  NPHS2 (102947977): podocin isoform X1 [K18268]
  ACTR3 (102943280): actin-related protein 3 [K18584]
  ACTR3B (102947890): LOW QUALITY PROTEIN: actin-related protein 3B [K18584]
  PMP22 (102932705): peripheral myelin protein 22 [K19289]
  PRKCB (102942074): protein kinase C beta type isoform X1 [K19662; EC 2.7.11.13]
  PRKCG (102932331): LOW QUALITY PROTEIN: protein kinase C gamma type [K19663; EC 2.7.11.13]
  NCK2 (102947414): NCK adaptor protein 2 [K19862]
  MTSS1 (102929844): metastasis suppressor protein 1 [K20128]
  MTSS2 (102943299): metastasis suppressor protein 1 [K20128]
  DOK2 (102932675): docking protein 2 [K20234]
  GRIP1 (102929845): glutamate receptor-interacting protein [K20251]
  GRIP2 (102931835): glutamate receptor-interacting protein [K20251]
  CASKIN2 (102945085): CASK-interacting protein [K21952]
  CASKIN1 (102947143): CASK-interacting protein [K21952]
  WASL (102933050): neural Wiskott-Aldrich syndrome protein isoform X1 [K23612]
  SPTBN2 (102947557): spectrin beta chain, non-erythrocytic 2 isoform X1 [K23932]
  EPB41L1 (102935142): band 4.1-like protein 1/2/3 [K23961]
  EPB41L3 (102938269): band 4.1-like protein 1/2/3 [K23961]
  EPB41L2 (102941948): band 4.1-like protein 1/2/3 [K23961]
  MPP3 (102938737): MAGUK p55 subfamily member 3 [K24049]
  NPHS1 (102930154): nephrin [K24496]
  102944802: myelin P2 protein [K24977]
  102940602: SLIT and NTRK-like protein 1 [K25832]
  SLITRK2 (102930123): SLIT and NTRK-like protein 2 [K25833]
  SLITRK3 (102947880): SLIT and NTRK-like protein 3 [K25834]
  SLITRK5 (102942290): SLIT and NTRK-like protein 5 [K25836]
  SLITRK6 (102940823): SLIT and NTRK-like protein 6 [K25837]
  KIRREL2 (102930371): Kirrel/Neph family protein [K25874]
  KIRREL1 (102941508): Kirrel/Neph family protein [K25874]
  KIRREL3 (102944768): Kirrel/Neph family protein [K25874]
  PPFIA1 (102930377): liprin-alpha [K26226]
  PPFIA4 (102938284): liprin-alpha [K26226]
  PPFIA2 (102942865): liprin-alpha [K26226]
  PPFIA3 (119564955): liprin-alpha [K26226]
  119565044: liprin-alpha [K26226]
  JAML (114020100): junctional adhesion molecule-like [K28137]
  PALS2 (102937462): MAGUK p55 subfamily member 6 [K28619]
  LRRTM4 (102933511): leucine-rich repeat transmembrane neuronal protein 4 isoform X1 [K28622]

This pathway is IgSF CAM signaling - Chelonia mydas (green sea turtle).
KEGG pathway cmy04517
